Organism: Dicaeum eximium. Proteins placed by automatic annotation (unreviewed entries).

Other members. Genes: Cox5a (DICEXI_R08481, A0A7K9JJA4), Cox7b (DICEXI_R08198, A0A7K9JK05), Cox4i1 (DICEXI_R13701, A0A7K9JKD1), Cox6a1 (DICEXI_R04547, A0A7K9JKZ3), Cox8b (DICEXI_R07273, A0A7K9K4C4), Cox7c (DICEXI_R14811, A0A7K9KDU6)

Pathway: oxidative phosphorylation (energy metabolism) in Dicaeum eximium.
